Organism: Legionella maceachernii. Proteins placed by automatic annotation (unreviewed entries).

Other members. Genes: Lmac_1962 (A0A0W0W0B2)

Pathway: isopentenyl diphosphate biosynthesis via mevalonate pathway (isoprenoid biosynthesis) in Legionella maceachernii.
